Nitrogen metabolism in Prevotella oryzae DSM 17970
Subsystem of EMBL GEMs Prevotella oryzae DSM 17970, a genome-scale metabolic model of Prevotella oryzae DSM 17970. It holds 5 reactions and 4 genes.
The model file names no subsystems; reactions are grouped by the subsystem or pathway that their identifiers have in BiGG, VMH, KEGG or MetaCyc, so a group may be only a fragment of its pathway.

1. Agmatine deaminase (AGMDA), EC 3.5.3.12
   Agmatine + H2O -> H+ + Ammonium + N-Carbamoylputrescine  (cytosol)
   Genes: WP_036880827.1

2. N-carbamoylputrescine amidohydrolase (CBPAH)
   2 H+ + 2 H2O + N-Carbamoylputrescine -> Bicarbonate + Ammonium + Putrescine  (cytosol)
   Genes: WP_036877887.1

3. Nitrate reductase (Ubiquinol-8) (NO3R1bpp)
   Ubiquinol-8 [cytosol] + Nitrate [periplasm] -> Ubiquinone-8 [cytosol] + H2O [periplasm] + Nitrite [periplasm]

4. Nitric oxide reductase (rubredoxin) (NORRDX)
   2 H+ + 2 Nitric oxide + 2 Rubredoxin reduced -> H2O + Nitrous oxide + 2 Rubredoxin oxidized  (cytosol)
   Genes: WP_036879152.1 and WP_084608601.1

5. Nitrous oxide reductase (nadh) (N2OR), EC 1.7.99.6
   H+ + Nitrous oxide + NADH -> H2O + NAD+ + Nitrogen  (cytosol)